A KEGG organism pathway
Organism: Phalaenopsis equestris (Eukaryotes > Plants > Monocots > Orchid family)
Projected from a reference pathway through KEGG orthologs, so not all of it need apply to this organism.

Reaction sequence 1
1. L-Tyrosine <=> 3-(4-Hydroxyphenyl)pyruvate. L-Tyrosine + 2-Oxoglutarate <=> 3-(4-Hydroxyphenyl)pyruvate + L-Glutamate (R00734, EC 2.6.1.1, 2.6.1.5, 2.6.1.9). Catalysed by aspartate aminotransferase, chloroplastic: 110029155; tyrosine aminotransferase: 110019341, 110030433; histidinol-phosphate aminotransferase: 110023716, 110036084; aspartate aminotransferase, cytoplasmic: 110020645; aspartate aminotransferase, mitochondrial: 110029779; bifunctional aspartate aminotransferase and glutamate/aspartate-prephenate aminotransferase: 110020052.
2. 3-(4-Hydroxyphenyl)pyruvate => Homogentisate. 3-(4-Hydroxyphenyl)pyruvate + Oxygen <=> Homogentisate + CO2 (R02521, EC 1.13.11.27). Catalysed by 4-hydroxyphenylpyruvate dioxygenase: 110037250.
3. Homogentisate => 4-Maleylacetoacetate. Homogentisate + Oxygen <=> 4-Maleylacetoacetate (R02519, EC 1.13.11.5). Catalysed by homogentisate 1,2-dioxygenase: 110033331.
4. 4-Maleylacetoacetate <=> 4-Fumarylacetoacetate (R03181, EC 5.2.1.2). Catalysed by maleylacetoacetate isomerase: 110027412.
5. 4-Fumarylacetoacetate => Acetoacetate + Fumarate. Acetoacetate + Fumarate <=> 4-Fumarylacetoacetate + H2O (R01364, EC 3.7.1.2). Catalysed by fumarylacetoacetase: 110023981.

Further reactions
  3,4-Dihydroxy-L-phenylalanine => Dopamine. 3,4-Dihydroxy-L-phenylalanine <=> Dopamine + CO2 (R02080, EC 4.1.1.28). Catalysed by aromatic-L-amino-acid/L-tryptophan decarboxylase: 110031349, 110031367, 110034561, 110038897.
  L-Tyrosine => 3,4-Dihydroxy-L-phenylalanine. Oxygen + 2 L-Tyrosine <=> 2 3,4-Dihydroxy-L-phenylalanine (R00031, EC 1.10.3.1). Catalysed by polyphenol oxidase: 110020969, 110021009, 110027562, 110032116, 110032142, 110036304.
  3,4-Dihydroxy-L-phenylalanine => Dopaquinone. Oxygen + 2 3,4-Dihydroxy-L-phenylalanine <=> 2 Dopaquinone + 2 H2O (R00045, EC 1.10.3.1). Catalysed by polyphenol oxidase: 110020969, 110021009, 110027562, 110032116, 110032142, 110036304.
  L-Tyrosine => Tyramine. L-Tyrosine <=> Tyramine + CO2 (R00736, EC 4.1.1.28). Catalysed by aromatic-L-amino-acid/L-tryptophan decarboxylase: 110031349, 110031367, 110034561, 110038897.
  Tyramine => 4-Hydroxyphenylacetaldehyde. Tyramine + H2O + Oxygen <=> 4-Hydroxyphenylacetaldehyde + Ammonia + Hydrogen peroxide (R02382, EC 1.4.3.21). Catalysed by primary-amine oxidase: 110021265, 110025500, 110027977, 110035221, 110036307.
  3-Fumarylpyruvate => Pyruvate + Fumarate. 3-Fumarylpyruvate + H2O <=> Fumarate + Pyruvate (R01085, EC 3.7.1.5). Catalysed by acylpyruvate hydrolase: 110026719.
  L-Tyrosine => Dopaquinone. 3,4-Dihydroxy-L-phenylalanine + L-Tyrosine + Oxygen <=> Dopaquinone + 3,4-Dihydroxy-L-phenylalanine + H2O (R02078, EC 1.10.3.1). Catalysed by polyphenol oxidase: 110020969, 110021009, 110027562, 110032116, 110032142, 110036304.
  3-(4-Hydroxyphenyl)pyruvate <=> 2-Hydroxy-3-(4-hydroxyphenyl)propenoate (R03342, EC 5.3.2.1). Catalysed by phenylpyruvate tautomerase: 110023443, 110033913.
  Dopamine => 3,4-Dihydroxyphenylacetaldehyde. Dopamine + H2O + Oxygen <=> 3,4-Dihydroxyphenylacetaldehyde + Ammonia + Hydrogen peroxide (R04300, EC 1.4.3.21). Catalysed by primary-amine oxidase: 110021265, 110025500, 110027977, 110035221, 110036307.
  3,4-Dihydroxyphenylethyleneglycol <=> 3,4-Dihydroxymandelaldehyde. 3,4-Dihydroxyphenylethyleneglycol + NAD+ <=> 3,4-Dihydroxymandelaldehyde + NADH + H+ (R04880, EC 1.1.1.1). Catalysed by S-(hydroxymethyl)glutathione dehydrogenase / alcohol dehydrogenase: 110023748, 110026025, 110036956; alcohol dehydrogenase class-P: 110019013, 110021903, 110030037, 110030294, 110032641, 110036187, 110037887.

The pathway described above: Tyrosine metabolism - Phalaenopsis equestris
KEGG pathway peq00350
Class: Metabolism > Amino acid metabolism

Modules complete in this genome
  Tyrosine degradation, tyrosine => homogentisate (M00044)
